L-isoleucine biosynthesis in Thetidibacter halocola

Class: Amino-acid biosynthesis. Proteins placed by automatic annotation (unreviewed entries).

Sub-pathway: 2-oxobutanoate from L-threonine
Step 1 of 1: threonine ammonia-lyase (EC 4.3.1.19). Genes: ilvA (KB874_05040, A0A8J7WDS0)
  L-threonine = 2-oxobutanoate + NH4(+) [RHEA:22108]

Sub-pathway: 2-oxobutanoate from pyruvate
Step 1 of 3: (R)-citramalate synthase (EC 2.3.3.21). Genes: cimA (KB874_07280, A0A8J8B7Q0)
  pyruvate + acetyl-CoA + H2O = (3R)-citramalate + CoA + H(+) [RHEA:19045]

Sub-pathway: L-isoleucine from 2-oxobutanoate
Step 1 of 4: acetolactate synthase (EC 2.2.1.6). Genes: ilvN (KB874_01100, A0A8J8B599), KB874_01095 (A0A8J8B6M4)
  2 pyruvate + H(+) = (2S)-2-acetolactate + CO2 [RHEA:25249]
Step 2 of 4: ketol-acid reductoisomerase (NADP(+)) (EC 1.1.1.86); ketol-acid reductoisomerase [NAD(P)(+)] (EC 1.1.1.383). Genes: ilvC (KB874_10355, A0A8J7WBL7)
  (2R)-2,3-dihydroxy-3-methylbutanoate + NADP(+) = (2S)-2-acetolactate + NADPH + H(+) [RHEA:22068]
  (2R,3R)-2,3-dihydroxy-3-methylpentanoate + NADP(+) = (S)-2-ethyl-2-hydroxy-3-oxobutanoate + NADPH + H(+) [RHEA:13493]
Step 3 of 4: dihydroxy-acid dehydratase (EC 4.2.1.9). Genes: ilvD (KB874_16565, A0A8J7WI40)
  (2R)-2,3-dihydroxy-3-methylbutanoate = 3-methyl-2-oxobutanoate + H2O [RHEA:24809]
  (2R,3R)-2,3-dihydroxy-3-methylpentanoate = (S)-3-methyl-2-oxopentanoate + H2O [RHEA:27694]
Step 4 of 4: branched-chain-amino-acid transaminase (EC 2.6.1.42). Genes: ilvE (KB874_18500, A0A8J7WI68)
  L-isoleucine + 2-oxoglutarate = (S)-3-methyl-2-oxopentanoate + L-glutamate [RHEA:24801]
  L-leucine + 2-oxoglutarate = 4-methyl-2-oxopentanoate + L-glutamate [RHEA:18321]
  L-valine + 2-oxoglutarate = 3-methyl-2-oxobutanoate + L-glutamate [RHEA:24813]
